Pentose and glucuronate interconversions in Naumovozyma castellii
Subsystem of ecModel (Yeast-Species-GEMs, ec_Naumovozyma_castellii_GEM), a genome-scale metabolic model of Naumovozyma castellii. It holds 16 reactions and 11 genes.

- D-glyceraldehyde + H+ + NADPH → glycerol + NADP(+) in the cytoplasm. alcohol dehydrogenase (glycerol, NADP) (EC 1.1.1.-, 1.1.1.21), encoded by YPR1 or GRE3.
- 2-methylbutanal + H+ + NADPH → 2-methylbutanol + NADP(+) in the cytoplasm. aldehyde dehydrogenase (2-methylbutanol, NADP) (EC 1.1.1.-, 1.1.1.2), encoded by NCAS0C03020 or YPR1 or ADH6.
- H+ + NADPH + phenylacetaldehyde → 2-phenylethanol + NADP(+) in the cytoplasm. aldehyde dehydrogenase (2-phenylethanol, NADP) (EC 1.1.1.2), encoded by NCAS0C03020 or ADH6.
- 3-methylbutanal + H+ + NADPH → isoamylol + NADP(+) in the cytoplasm. aldehyde dehydrogenase (isoamyl alcohol, NADP) (EC 1.1.1.2), encoded by NCAS0C03020 or ADH6.
- H+ + isobutyraldehyde + NADPH → isobutanol + NADP(+) in the cytoplasm. aldehyde dehydrogenase (isobutyl alcohol, NADP) (EC 1.1.1.2), encoded by NCAS0C03020 or ADH6.
- H+ + L-arabinose + NADPH → L-arabinitol + NADP(+) in the cytoplasm. arabinose reductase (EC 1.1.1.-, 1.1.1.21), encoded by GRE3.
- D-glucitol + NAD → D-fructose + H+ + NADH in the cytoplasm. D-sorbitol dehydrogenase (D-fructose producing) (EC 1.1.1.14), encoded by SOR2 or SOR1.
- H+ + methylglyoxal + NADPH → (S)-lactaldehyde + NADP(+) in the cytoplasm. L-lactaldehyde:NADP+ 1-oxidoreductase (EC 1.1.1.-, 1.1.1.21, 1.1.1.265, 1.1.1.283), encoded by GRE3 or GRE2.
- L-glucitol + NAD → H+ + L-sorbose + NADH in the cytoplasm. L-sorbitol dehydrogenase (L-sorbose-producing) (EC 1.1.1.14), encoded by SOR1.
- D-xylose + H+ + NADPH → NADP(+) + xylitol in the cytoplasm. xylose reductase (EC 1.1.1.-, 1.1.1.21), encoded by GRE3.
- NAD + xylitol → D-xylulose + H+ + NADH in the cytoplasm. xylitol dehydrogenase (D-xyulose-forming) (EC 1.1.1.9), encoded by XYL2.
- ATP + D-xylulose → ADP + D-xylulose 5-phosphate + H+ in the cytoplasm. xylulokinase (EC 2.7.1.17), encoded by XKS1.
- D-xylulose 5-phosphate + 2.1368e-07 prot_G0V7S8 → D-ribulose 5-phosphate in the cytoplasm. ribulose 5-phosphate 3-epimerase (reversible) (No1), encoded by RPE1.
- D-ribulose 5-phosphate + 2.1368e-07 prot_G0V7S8 → D-xylulose 5-phosphate in the cytoplasm. ribulose 5-phosphate 3-epimerase (No1), encoded by RPE1.
- D-glucose 1-phosphate + H+ + UTP + 6.9444e-06 prot_G0V8L6 → diphosphate + UDP-D-glucose in the cytoplasm. UTP-glucose-1-phosphate uridylyltransferase (No1), encoded by NCAS0A12570.
- diphosphate + UDP-D-glucose + 4.3745e-05 prot_G0V8L6 → D-glucose 1-phosphate + H+ + UTP in the cytoplasm. UTP-glucose-1-phosphate uridylyltransferase (reversible) (No1), encoded by NCAS0A12570.

Genes: YPR1, GRE3, NCAS0C03020, ADH6, SOR2, SOR1, GRE2, XYL2, XKS1, RPE1, NCAS0A12570